Organism: Eragrostis curvula
Source: MapMan bin assignment (PLAZA 5.0)

Component BRCA2 (1):
EJB05_31338

Component BRCC36 (4):
EJB05_27217, EJB05_36628, EJB05_36625, EJB05_36626

Component BRCC45 (1):
EJB05_40955

Component RAD51 (3):
EJB05_01559, EJB05_26566, EJB05_26631

Component NBA1 (1):
EJB05_46234

MapMan bin: DNA damage response > homologous recombination repair (HR) > BRCC DNA-damage response complex
Identifier: 14.3.2
Parent bin: DNA damage response > homologous recombination repair (HR)
Child terms with annotated genes: DNA damage response > homologous recombination repair (HR) > BRCC DNA-damage response complex > component BRCA2 (1); DNA damage response > homologous recombination repair (HR) > BRCC DNA-damage response complex > component BRCC36 (4); DNA damage response > homologous recombination repair (HR) > BRCC DNA-damage response complex > component BRCC45 (1); DNA damage response > homologous recombination repair (HR) > BRCC DNA-damage response complex > component RAD51 (3); DNA damage response > homologous recombination repair (HR) > BRCC DNA-damage response complex > component NBA1 (1)
